L-methionine biosynthesis via salvage pathway in Planktothrix serta PCC 8927

Class: Amino-acid biosynthesis. Proteins placed by automatic annotation (unreviewed entries).

Sub-pathway: S-methyl-5-thio-alpha-D-ribose 1-phosphate from S-methyl-5'-thioadenosine (phosphorylase route)
Step 1 of 1: S-methyl-5'-thioadenosine phosphorylase (EC 2.4.2.28). Genes: mtnP (PL8927_70029, A0A7Z9E037)
  S-methyl-5'-thioadenosine + phosphate = 5-(methylsulfanyl)-alpha-D-ribose 1-phosphate + adenine [RHEA:11852]

Sub-pathway: L-methionine from S-methyl-5-thio-alpha-D-ribose 1-phosphate
Step 1 of 6: S-methyl-5-thioribose-1-phosphate isomerase (EC 5.3.1.23). Genes: mtnA (PL8927_680007, A0A7Z9BUY6)
  5-(methylsulfanyl)-alpha-D-ribose 1-phosphate = 5-(methylsulfanyl)-D-ribulose 1-phosphate [RHEA:19989]
Step 2 of 6: methylthioribulose 1-phosphate dehydratase (EC 4.2.1.109). Genes: mtnB (PL8927_80019, A0A7Z9E4F1)
  5-(methylsulfanyl)-D-ribulose 1-phosphate = 5-methylsulfanyl-2,3-dioxopentyl phosphate + H2O [RHEA:15549]
Step 5 of 6: acireductone dioxygenase (Ni(2+)-requiring) (EC 1.13.11.53); acireductone dioxygenase (Fe(2+)-requiring) (EC 1.13.11.54). Genes: mtnD (PL8927_80017, A0A7Z9E2R6)
  1,2-dihydroxy-5-(methylsulfanyl)pent-1-en-3-one + O2 = 3-(methylsulfanyl)propanoate + CO + formate + 2 H(+) [RHEA:14161]
  1,2-dihydroxy-5-(methylsulfanyl)pent-1-en-3-one + O2 = 4-methylsulfanyl-2-oxobutanoate + formate + 2 H(+) [RHEA:24504]
